# GSVIVG01032961001 targets (part 2 of 2)

Organism: Vitis vinifera
Source: PlantRegMap
Method: promoter scan with the factor's binding motif, no further support

Genes with the motif in their promoter, continued:
GSVIVG01020584001, GSVIVG01020587001, GSVIVG01020588001, GSVIVG01020603001, GSVIVG01020614001, GSVIVG01020616001, GSVIVG01020684001, GSVIVG01020762001, GSVIVG01020766001, GSVIVG01020781001, GSVIVG01020788001, GSVIVG01020789001, GSVIVG01020808001, GSVIVG01020812001, GSVIVG01020824001, GSVIVG01020836001, GSVIVG01020839001, GSVIVG01020842001, GSVIVG01020843001, GSVIVG01020852001, GSVIVG01020853001, GSVIVG01020929001, GSVIVG01020933001, GSVIVG01020999001, GSVIVG01021001001,
GSVIVG01021015001, GSVIVG01021024001, GSVIVG01021040001, GSVIVG01021061001, GSVIVG01021069001, GSVIVG01021083001, GSVIVG01021084001, GSVIVG01021091001, GSVIVG01021101001, GSVIVG01021124001, GSVIVG01021126001, GSVIVG01021163001, GSVIVG01021165001, GSVIVG01021167001, GSVIVG01021204001, GSVIVG01021231001, GSVIVG01021240001, GSVIVG01021245001, GSVIVG01021246001, GSVIVG01021249001, GSVIVG01021260001, GSVIVG01021262001, GSVIVG01021297001, GSVIVG01021298001, GSVIVG01021310001,
GSVIVG01021316001, GSVIVG01021323001, GSVIVG01021328001, GSVIVG01021355001, GSVIVG01021365001, GSVIVG01021389001, GSVIVG01021393001, GSVIVG01021394001, GSVIVG01021405001, GSVIVG01021406001, GSVIVG01021420001, GSVIVG01021425001, GSVIVG01021436001, GSVIVG01021443001, GSVIVG01021449001, GSVIVG01021512001, GSVIVG01021530001, GSVIVG01021531001, GSVIVG01021533001, GSVIVG01021538001, GSVIVG01021560001, GSVIVG01021566001, GSVIVG01021568001, GSVIVG01021583001, GSVIVG01021587001,
GSVIVG01021589001, GSVIVG01021697001, GSVIVG01021742001, GSVIVG01021759001, GSVIVG01021791001, GSVIVG01021827001, GSVIVG01021851001, GSVIVG01021910001, GSVIVG01021911001, GSVIVG01021960001, GSVIVG01022031001, GSVIVG01022032001, GSVIVG01022061001, GSVIVG01022064001, GSVIVG01022066001, GSVIVG01022068001, GSVIVG01022069001, GSVIVG01022072001, GSVIVG01022075001, GSVIVG01022087001, GSVIVG01022097001, GSVIVG01022100001, GSVIVG01022111001, GSVIVG01022113001, GSVIVG01022117001,
GSVIVG01022129001, GSVIVG01022145001, GSVIVG01022146001, GSVIVG01022186001, GSVIVG01022199001, GSVIVG01022201001, GSVIVG01022209001, GSVIVG01022210001, GSVIVG01022213001, GSVIVG01022217001, GSVIVG01022222001, GSVIVG01022231001, GSVIVG01022232001, GSVIVG01022250001, GSVIVG01022261001, GSVIVG01022264001, GSVIVG01022266001, GSVIVG01022290001, GSVIVG01022294001, GSVIVG01022295001, GSVIVG01022308001, GSVIVG01022353001, GSVIVG01022366001, GSVIVG01022371001, GSVIVG01022379001,
GSVIVG01022381001, GSVIVG01022392001, GSVIVG01022401001, GSVIVG01022404001, GSVIVG01022428001, GSVIVG01022435001, GSVIVG01022496001, GSVIVG01022524001, GSVIVG01022545001, GSVIVG01022576001, GSVIVG01022581001, GSVIVG01022591001, GSVIVG01022598001, GSVIVG01022616001, GSVIVG01022631001, GSVIVG01022640001, GSVIVG01022645001, GSVIVG01022669001, GSVIVG01022675001, GSVIVG01022679001, GSVIVG01022683001, GSVIVG01022705001, GSVIVG01022714001, GSVIVG01022737001, GSVIVG01022745001,
GSVIVG01022784001, GSVIVG01022785001, GSVIVG01022807001, GSVIVG01022868001, GSVIVG01022894001, GSVIVG01023006001, GSVIVG01023021001, GSVIVG01023023001, GSVIVG01023033001, GSVIVG01023046001, GSVIVG01023068001, GSVIVG01023069001, GSVIVG01023081001, GSVIVG01023089001, GSVIVG01023102001, GSVIVG01023108001, GSVIVG01023129001, GSVIVG01023141001, GSVIVG01023142001, GSVIVG01023159001, GSVIVG01023200001, GSVIVG01023204001, GSVIVG01023238001, GSVIVG01023259001, GSVIVG01023263001,
GSVIVG01023264001, GSVIVG01023272001, GSVIVG01023274001, GSVIVG01023327001, GSVIVG01023343001, GSVIVG01023363001, GSVIVG01023486001, GSVIVG01023498001, GSVIVG01023521001, GSVIVG01023528001, GSVIVG01023549001, GSVIVG01023583001, GSVIVG01023590001, GSVIVG01023597001, GSVIVG01023603001, GSVIVG01023623001, GSVIVG01023627001, GSVIVG01023689001, GSVIVG01023697001, GSVIVG01023708001, GSVIVG01023743001, GSVIVG01023803001, GSVIVG01023804001, GSVIVG01023815001, GSVIVG01023816001,
GSVIVG01023831001, GSVIVG01023837001, GSVIVG01023845001, GSVIVG01023854001, GSVIVG01023856001, GSVIVG01023859001, GSVIVG01023860001, GSVIVG01023861001, GSVIVG01023874001, GSVIVG01023897001, GSVIVG01023903001, GSVIVG01023904001, GSVIVG01023932001, GSVIVG01023935001, GSVIVG01023953001, GSVIVG01023972001, GSVIVG01023982001, GSVIVG01023985001, GSVIVG01023991001, GSVIVG01024006001, GSVIVG01024017001, GSVIVG01024021001, GSVIVG01024033001, GSVIVG01024034001, GSVIVG01024045001,
GSVIVG01024054001, GSVIVG01024056001, GSVIVG01024057001, GSVIVG01024061001, GSVIVG01024062001, GSVIVG01024073001, GSVIVG01024075001, GSVIVG01024086001, GSVIVG01024104001, GSVIVG01024160001, GSVIVG01024167001, GSVIVG01024169001, GSVIVG01024170001, GSVIVG01024172001, GSVIVG01024173001, GSVIVG01024181001, GSVIVG01024194001, GSVIVG01024199001, GSVIVG01024200001, GSVIVG01024224001, GSVIVG01024262001, GSVIVG01024269001, GSVIVG01024279001, GSVIVG01024281001, GSVIVG01024320001,
GSVIVG01024322001, GSVIVG01024337001, GSVIVG01024339001, GSVIVG01024341001, GSVIVG01024374001, GSVIVG01024425001, GSVIVG01024473001, GSVIVG01024475001, GSVIVG01024476001, GSVIVG01024480001, GSVIVG01024524001, GSVIVG01024527001, GSVIVG01024530001, GSVIVG01024531001, GSVIVG01024537001, GSVIVG01024559001, GSVIVG01024573001, GSVIVG01024582001, GSVIVG01024641001, GSVIVG01024642001, GSVIVG01024643001, GSVIVG01024649001, GSVIVG01024683001, GSVIVG01024694001, GSVIVG01024709001,
GSVIVG01024722001, GSVIVG01024723001, GSVIVG01024729001, GSVIVG01024734001, GSVIVG01024743001, GSVIVG01024745001, GSVIVG01024746001, GSVIVG01024750001, GSVIVG01024773001, GSVIVG01024774001, GSVIVG01024782001, GSVIVG01024785001, GSVIVG01024786001, GSVIVG01024787001, GSVIVG01024788001, GSVIVG01024799001, GSVIVG01024808001, GSVIVG01024812001, GSVIVG01024832001, GSVIVG01024841001, GSVIVG01024867001, GSVIVG01024904001, GSVIVG01024919001, GSVIVG01024935001, GSVIVG01024946001,
GSVIVG01024968001, GSVIVG01025002001, GSVIVG01025019001, GSVIVG01025034001, GSVIVG01025040001, GSVIVG01025063001, GSVIVG01025064001, GSVIVG01025079001, GSVIVG01025096001, GSVIVG01025110001, GSVIVG01025126001, GSVIVG01025128001, GSVIVG01025131001, GSVIVG01025135001, GSVIVG01025155001, GSVIVG01025166001, GSVIVG01025172001, GSVIVG01025176001, GSVIVG01025189001, GSVIVG01025198001, GSVIVG01025229001, GSVIVG01025237001, GSVIVG01025242001, GSVIVG01025250001, GSVIVG01025259001,
GSVIVG01025284001, GSVIVG01025288001, GSVIVG01025289001, GSVIVG01025290001, GSVIVG01025291001, GSVIVG01025303001, GSVIVG01025313001, GSVIVG01025314001, GSVIVG01025317001, GSVIVG01025320001, GSVIVG01025322001, GSVIVG01025341001, GSVIVG01025364001, GSVIVG01025386001, GSVIVG01025401001, GSVIVG01025420001, GSVIVG01025424001, GSVIVG01025430001, GSVIVG01025432001, GSVIVG01025446001, GSVIVG01025457001, GSVIVG01025478001, GSVIVG01025492001, GSVIVG01025497001, GSVIVG01025506001,
GSVIVG01025507001, GSVIVG01025524001, GSVIVG01025559001, GSVIVG01025570001, GSVIVG01025573001, GSVIVG01025574001, GSVIVG01025586001, GSVIVG01025587001, GSVIVG01025592001, GSVIVG01025599001, GSVIVG01025600001, GSVIVG01025602001, GSVIVG01025615001, GSVIVG01025624001, GSVIVG01025653001, GSVIVG01025661001, GSVIVG01025671001, GSVIVG01025683001, GSVIVG01025708001, GSVIVG01025715001, GSVIVG01025727001, GSVIVG01025765001, GSVIVG01025772001, GSVIVG01025776001, GSVIVG01025784001,
GSVIVG01025785001, GSVIVG01025798001, GSVIVG01025800001, GSVIVG01025809001, GSVIVG01025824001, GSVIVG01025848001, GSVIVG01025852001, GSVIVG01025854001, GSVIVG01025866001, GSVIVG01025868001, GSVIVG01025923001, GSVIVG01025924001, GSVIVG01025926001, GSVIVG01025927001, GSVIVG01026050001, GSVIVG01026054001, GSVIVG01026055001, GSVIVG01026078001, GSVIVG01026092001, GSVIVG01026116001, GSVIVG01026162001, GSVIVG01026163001, GSVIVG01026168001, GSVIVG01026187001, GSVIVG01026196001,
GSVIVG01026208001, GSVIVG01026242001, GSVIVG01026261001, GSVIVG01026264001, GSVIVG01026267001, GSVIVG01026271001, GSVIVG01026317001, GSVIVG01026370001, GSVIVG01026403001, GSVIVG01026408001, GSVIVG01026415001, GSVIVG01026435001, GSVIVG01026443001, GSVIVG01026449001, GSVIVG01026455001, GSVIVG01026459001, GSVIVG01026468001, GSVIVG01026473001, GSVIVG01026481001, GSVIVG01026489001, GSVIVG01026490001, GSVIVG01026493001, GSVIVG01026499001, GSVIVG01026520001, GSVIVG01026570001,
GSVIVG01026579001, GSVIVG01026580001, GSVIVG01026589001, GSVIVG01026616001, GSVIVG01026621001, GSVIVG01026635001, GSVIVG01026639001, GSVIVG01026648001, GSVIVG01026677001, GSVIVG01026700001, GSVIVG01026718001, GSVIVG01026720001, GSVIVG01026725001, GSVIVG01026851001, GSVIVG01026875001, GSVIVG01026881001, GSVIVG01026926001, GSVIVG01026927001, GSVIVG01026956001, GSVIVG01026961001, GSVIVG01026966001, GSVIVG01026969001, GSVIVG01026973001, GSVIVG01026974001, GSVIVG01026977001,
GSVIVG01026997001, GSVIVG01027007001, GSVIVG01027015001, GSVIVG01027019001, GSVIVG01027046001, GSVIVG01027056001, GSVIVG01027058001, GSVIVG01027073001, GSVIVG01027082001, GSVIVG01027118001, GSVIVG01027122001, GSVIVG01027140001, GSVIVG01027147001, GSVIVG01027151001, GSVIVG01027157001, GSVIVG01027160001, GSVIVG01027164001, GSVIVG01027166001, GSVIVG01027197001, GSVIVG01027218001, GSVIVG01027345001, GSVIVG01027355001, GSVIVG01027359001, GSVIVG01027404001, GSVIVG01027421001,
GSVIVG01027432001, GSVIVG01027436001, GSVIVG01027441001, GSVIVG01027502001, GSVIVG01027506001, GSVIVG01027515001, GSVIVG01027528001, GSVIVG01027532001, GSVIVG01027559001, GSVIVG01027561001, GSVIVG01027562001, GSVIVG01027564001, GSVIVG01027568001, GSVIVG01027570001, GSVIVG01027575001, GSVIVG01027582001, GSVIVG01027596001, GSVIVG01027606001, GSVIVG01027620001, GSVIVG01027625001, GSVIVG01027626001, GSVIVG01027627001, GSVIVG01027637001, GSVIVG01027640001, GSVIVG01027648001,
GSVIVG01027655001, GSVIVG01027659001, GSVIVG01027673001, GSVIVG01027707001, GSVIVG01027712001, GSVIVG01027725001, GSVIVG01027746001, GSVIVG01027757001, GSVIVG01027776001, GSVIVG01027820001, GSVIVG01027822001, GSVIVG01027854001, GSVIVG01027872001, GSVIVG01027878001, GSVIVG01027882001, GSVIVG01027890001, GSVIVG01027903001, GSVIVG01027904001, GSVIVG01027912001, GSVIVG01027916001, GSVIVG01027922001, GSVIVG01027936001, GSVIVG01027942001, GSVIVG01027972001, GSVIVG01027973001,
GSVIVG01027982001, GSVIVG01027984001, GSVIVG01028014001, GSVIVG01028017001, GSVIVG01028029001, GSVIVG01028033001, GSVIVG01028035001, GSVIVG01028043001, GSVIVG01028050001, GSVIVG01028056001, GSVIVG01028065001, GSVIVG01028074001, GSVIVG01028084001, GSVIVG01028091001, GSVIVG01028110001, GSVIVG01028119001, GSVIVG01028126001, GSVIVG01028135001, GSVIVG01028137001, GSVIVG01028142001, GSVIVG01028196001, GSVIVG01028202001, GSVIVG01028203001, GSVIVG01028219001, GSVIVG01028251001,
GSVIVG01028256001, GSVIVG01028309001, GSVIVG01028314001, GSVIVG01028315001, GSVIVG01028316001, GSVIVG01028386001, GSVIVG01028392001, GSVIVG01028412001, GSVIVG01028427001, GSVIVG01028432001, GSVIVG01028445001, GSVIVG01028459001, GSVIVG01028460001, GSVIVG01028466001, GSVIVG01028540001, GSVIVG01028542001, GSVIVG01028548001, GSVIVG01028578001, GSVIVG01028598001, GSVIVG01028651001, GSVIVG01028673001, GSVIVG01028683001, GSVIVG01028689001, GSVIVG01028695001, GSVIVG01028698001,
GSVIVG01028702001, GSVIVG01028722001, GSVIVG01028732001, GSVIVG01028733001, GSVIVG01028788001, GSVIVG01028796001, GSVIVG01028819001, GSVIVG01028823001, GSVIVG01028827001, GSVIVG01028829001, GSVIVG01028873001, GSVIVG01028882001, GSVIVG01028887001, GSVIVG01028907001, GSVIVG01028921001, GSVIVG01028929001, GSVIVG01028940001, GSVIVG01028951001, GSVIVG01028954001, GSVIVG01028985001, GSVIVG01028987001, GSVIVG01029009001, GSVIVG01029033001, GSVIVG01029036001, GSVIVG01029057001,
GSVIVG01029085001, GSVIVG01029102001, GSVIVG01029126001, GSVIVG01029150001, GSVIVG01029151001, GSVIVG01029157001, GSVIVG01029158001, GSVIVG01029160001, GSVIVG01029175001, GSVIVG01029183001, GSVIVG01029189001, GSVIVG01029203001, GSVIVG01029206001, GSVIVG01029215001, GSVIVG01029219001, GSVIVG01029257001, GSVIVG01029260001, GSVIVG01029267001, GSVIVG01029271001, GSVIVG01029277001, GSVIVG01029286001, GSVIVG01029311001, GSVIVG01029319001, GSVIVG01029333001, GSVIVG01029336001,
GSVIVG01029339001, GSVIVG01029349001, GSVIVG01029356001, GSVIVG01029357001, GSVIVG01029373001, GSVIVG01029392001, GSVIVG01029393001, GSVIVG01029396001, GSVIVG01029415001, GSVIVG01029438001, GSVIVG01029446001, GSVIVG01029451001, GSVIVG01029460001, GSVIVG01029540001, GSVIVG01029543001, GSVIVG01029559001, GSVIVG01029566001, GSVIVG01029568001, GSVIVG01029571001, GSVIVG01029591001, GSVIVG01029729001, GSVIVG01029730001, GSVIVG01029769001, GSVIVG01029773001, GSVIVG01029790001,
GSVIVG01029796001, GSVIVG01029798001, GSVIVG01029816001, GSVIVG01029817001, GSVIVG01029824001, GSVIVG01029827001, GSVIVG01029848001, GSVIVG01029860001, GSVIVG01029902001, GSVIVG01029905001, GSVIVG01029939001, GSVIVG01029954001, GSVIVG01029958001, GSVIVG01029967001, GSVIVG01029974001, GSVIVG01029978001, GSVIVG01029989001, GSVIVG01030002001, GSVIVG01030024001, GSVIVG01030046001, GSVIVG01030073001, GSVIVG01030075001, GSVIVG01030090001, GSVIVG01030117001, GSVIVG01030118001,
GSVIVG01030119001, GSVIVG01030128001, GSVIVG01030151001, GSVIVG01030167001, GSVIVG01030179001, GSVIVG01030183001, GSVIVG01030189001, GSVIVG01030191001, GSVIVG01030192001, GSVIVG01030203001, GSVIVG01030208001, GSVIVG01030232001, GSVIVG01030264001, GSVIVG01030268001, GSVIVG01030273001, GSVIVG01030275001, GSVIVG01030314001, GSVIVG01030317001, GSVIVG01030335001, GSVIVG01030408001, GSVIVG01030413001, GSVIVG01030425001, GSVIVG01030426001, GSVIVG01030431001, GSVIVG01030434001,
GSVIVG01030443001, GSVIVG01030444001, GSVIVG01030453001, GSVIVG01030484001, GSVIVG01030490001, GSVIVG01030491001, GSVIVG01030494001, GSVIVG01030509001, GSVIVG01030526001, GSVIVG01030543001, GSVIVG01030547001, GSVIVG01030548001, GSVIVG01030554001, GSVIVG01030581001, GSVIVG01030594001, GSVIVG01030596001, GSVIVG01030643001, GSVIVG01030651001, GSVIVG01030706001, GSVIVG01030708001, GSVIVG01030737001, GSVIVG01030762001, GSVIVG01030771001, GSVIVG01030779001, GSVIVG01030815001,
GSVIVG01030877001, GSVIVG01030903001, GSVIVG01030931001, GSVIVG01030942001, GSVIVG01030946001, GSVIVG01030948001, GSVIVG01030976001, GSVIVG01030992001, GSVIVG01031001001, GSVIVG01031004001, GSVIVG01031026001, GSVIVG01031035001, GSVIVG01031048001, GSVIVG01031126001, GSVIVG01031130001, GSVIVG01031134001, GSVIVG01031135001, GSVIVG01031138001, GSVIVG01031159001, GSVIVG01031188001, GSVIVG01031201001, GSVIVG01031203001, GSVIVG01031211001, GSVIVG01031218001, GSVIVG01031221001,
GSVIVG01031225001, GSVIVG01031231001, GSVIVG01031237001, GSVIVG01031246001, GSVIVG01031247001, GSVIVG01031253001, GSVIVG01031255001, GSVIVG01031257001, GSVIVG01031259001, GSVIVG01031285001, GSVIVG01031313001, GSVIVG01031320001, GSVIVG01031336001, GSVIVG01031362001, GSVIVG01031368001, GSVIVG01031387001, GSVIVG01031402001, GSVIVG01031410001, GSVIVG01031414001, GSVIVG01031427001, GSVIVG01031452001, GSVIVG01031454001, GSVIVG01031469001, GSVIVG01031470001, GSVIVG01031485001,
GSVIVG01031492001, GSVIVG01031578001, GSVIVG01031605001, GSVIVG01031627001, GSVIVG01031651001, GSVIVG01031664001, GSVIVG01031699001, GSVIVG01031709001, GSVIVG01031714001, GSVIVG01031727001, GSVIVG01031729001, GSVIVG01031732001, GSVIVG01031734001, GSVIVG01031737001, GSVIVG01031754001, GSVIVG01031770001, GSVIVG01031776001, GSVIVG01031777001, GSVIVG01031780001, GSVIVG01031785001, GSVIVG01031806001, GSVIVG01031841001, GSVIVG01031844001, GSVIVG01031847001, GSVIVG01031879001,
GSVIVG01031892001, GSVIVG01031904001, GSVIVG01031951001, GSVIVG01031953001, GSVIVG01031954001, GSVIVG01031961001, GSVIVG01031962001, GSVIVG01031963001, GSVIVG01031970001, GSVIVG01031972001, GSVIVG01031978001, GSVIVG01031991001, GSVIVG01032057001, GSVIVG01032062001, GSVIVG01032078001, GSVIVG01032110001, GSVIVG01032138001, GSVIVG01032154001, GSVIVG01032175001, GSVIVG01032193001, GSVIVG01032198001, GSVIVG01032211001, GSVIVG01032213001, GSVIVG01032276001, GSVIVG01032282001,
GSVIVG01032313001, GSVIVG01032375001, GSVIVG01032376001, GSVIVG01032377001, GSVIVG01032397001, GSVIVG01032402001, GSVIVG01032440001, GSVIVG01032441001, GSVIVG01032487001, GSVIVG01032491001, GSVIVG01032497001, GSVIVG01032551001, GSVIVG01032560001, GSVIVG01032561001, GSVIVG01032562001, GSVIVG01032571001, GSVIVG01032595001, GSVIVG01032597001, GSVIVG01032601001, GSVIVG01032607001, GSVIVG01032611001, GSVIVG01032620001, GSVIVG01032625001, GSVIVG01032628001, GSVIVG01032649001,
GSVIVG01032653001, GSVIVG01032655001, GSVIVG01032656001, GSVIVG01032669001, GSVIVG01032670001, GSVIVG01032677001, GSVIVG01032703001, GSVIVG01032717001, GSVIVG01032718001, GSVIVG01032734001, GSVIVG01032747001, GSVIVG01032750001, GSVIVG01032752001, GSVIVG01032785001, GSVIVG01032792001, GSVIVG01032796001, GSVIVG01032797001, GSVIVG01032812001, GSVIVG01032816001, GSVIVG01032817001, GSVIVG01032820001, GSVIVG01032827001, GSVIVG01032831001, GSVIVG01032832001, GSVIVG01032835001,
GSVIVG01032840001, GSVIVG01032845001, GSVIVG01032860001, GSVIVG01032867001, GSVIVG01032883001, GSVIVG01032885001, GSVIVG01032890001, GSVIVG01032901001, GSVIVG01032902001, GSVIVG01032923001, GSVIVG01032935001, GSVIVG01032942001, GSVIVG01032943001, GSVIVG01032957001, GSVIVG01032966001, GSVIVG01032975001, GSVIVG01033021001, GSVIVG01033033001, GSVIVG01033043001, GSVIVG01033063001, GSVIVG01033100001, GSVIVG01033112001, GSVIVG01033166001, GSVIVG01033194001, GSVIVG01033203001,
GSVIVG01033216001, GSVIVG01033228001, GSVIVG01033286001, GSVIVG01033305001, GSVIVG01033354001, GSVIVG01033357001, GSVIVG01033358001, GSVIVG01033405001, GSVIVG01033406001, GSVIVG01033411001, GSVIVG01033445001, GSVIVG01033447001, GSVIVG01033450001, GSVIVG01033451001, GSVIVG01033453001, GSVIVG01033455001, GSVIVG01033462001, GSVIVG01033464001, GSVIVG01033465001, GSVIVG01033466001, GSVIVG01033469001, GSVIVG01033475001, GSVIVG01033480001, GSVIVG01033486001, GSVIVG01033497001,
GSVIVG01033504001, GSVIVG01033511001, GSVIVG01033573001, GSVIVG01033610001, GSVIVG01033612001, GSVIVG01033629001, GSVIVG01033646001, GSVIVG01033667001, GSVIVG01033670001, GSVIVG01033673001, GSVIVG01033677001, GSVIVG01033690001, GSVIVG01033711001, GSVIVG01033715001, GSVIVG01033730001, GSVIVG01033731001, GSVIVG01033737001, GSVIVG01033769001, GSVIVG01033781001, GSVIVG01033791001, GSVIVG01033806001, GSVIVG01033810001, GSVIVG01033823001, GSVIVG01033834001, GSVIVG01033865001,
GSVIVG01033866001, GSVIVG01033870001, GSVIVG01033900001, GSVIVG01033910001, GSVIVG01033944001, GSVIVG01033962001, GSVIVG01033969001, GSVIVG01033970001, GSVIVG01033973001, GSVIVG01033976001, GSVIVG01034008001, GSVIVG01034009001, GSVIVG01034022001, GSVIVG01034048001, GSVIVG01034121001, GSVIVG01034124001, GSVIVG01034140001, GSVIVG01034143001, GSVIVG01034155001, GSVIVG01034160001, GSVIVG01034172001, GSVIVG01034191001, GSVIVG01034203001, GSVIVG01034217001, GSVIVG01034241001,
GSVIVG01034242001, GSVIVG01034255001, GSVIVG01034272001, GSVIVG01034334001, GSVIVG01034341001, GSVIVG01034344001, GSVIVG01034358001, GSVIVG01034359001, GSVIVG01034364001, GSVIVG01034373001, GSVIVG01034483001, GSVIVG01034486001, GSVIVG01034490001, GSVIVG01034504001, GSVIVG01034545001, GSVIVG01034559001, GSVIVG01034575001, GSVIVG01034576001, GSVIVG01034580001, GSVIVG01034600001, GSVIVG01034615001, GSVIVG01034628001, GSVIVG01034629001, GSVIVG01034651001, GSVIVG01034678001,
GSVIVG01034700001, GSVIVG01034716001, GSVIVG01034755001, GSVIVG01034756001, GSVIVG01034759001, GSVIVG01034881001, GSVIVG01034882001, GSVIVG01034895001, GSVIVG01034897001, GSVIVG01034903001, GSVIVG01034955001, GSVIVG01034964001, GSVIVG01034978001, GSVIVG01034989001, GSVIVG01035000001, GSVIVG01035006001, GSVIVG01035008001, GSVIVG01035010001, GSVIVG01035014001, GSVIVG01035027001, GSVIVG01035031001, GSVIVG01035035001, GSVIVG01035036001, GSVIVG01035049001, GSVIVG01035093001,
GSVIVG01035106001, GSVIVG01035109001, GSVIVG01035122001, GSVIVG01035123001, GSVIVG01035143001, GSVIVG01035163001, GSVIVG01035177001, GSVIVG01035201001, GSVIVG01035212001, GSVIVG01035231001, GSVIVG01035242001, GSVIVG01035253001, GSVIVG01035255001, GSVIVG01035304001, GSVIVG01035316001, GSVIVG01035319001, GSVIVG01035331001, GSVIVG01035362001, GSVIVG01035368001, GSVIVG01035393001, GSVIVG01035401001, GSVIVG01035408001, GSVIVG01035414001, GSVIVG01035420001, GSVIVG01035427001,
GSVIVG01035428001, GSVIVG01035432001, GSVIVG01035434001, GSVIVG01035437001, GSVIVG01035441001, GSVIVG01035468001, GSVIVG01035474001, GSVIVG01035487001, GSVIVG01035488001, GSVIVG01035494001, GSVIVG01035502001, GSVIVG01035513001, GSVIVG01035514001, GSVIVG01035534001, GSVIVG01035544001, GSVIVG01035547001, GSVIVG01035552001, GSVIVG01035559001, GSVIVG01035563001, GSVIVG01035568001, GSVIVG01035577001, GSVIVG01035587001, GSVIVG01035592001, GSVIVG01035598001, GSVIVG01035600001,
GSVIVG01035605001, GSVIVG01035613001, GSVIVG01035623001, GSVIVG01035630001, GSVIVG01035641001, GSVIVG01035650001, GSVIVG01035655001, GSVIVG01035656001, GSVIVG01035661001, GSVIVG01035675001, GSVIVG01035678001, GSVIVG01035712001, GSVIVG01035747001, GSVIVG01035771001, GSVIVG01035772001, GSVIVG01035798001, GSVIVG01035801001, GSVIVG01035803001, GSVIVG01035810001, GSVIVG01035850001, GSVIVG01035863001, GSVIVG01035864001, GSVIVG01035871001, GSVIVG01035894001, GSVIVG01035908001,
GSVIVG01035917001, GSVIVG01035925001, GSVIVG01035974001, GSVIVG01035977001, GSVIVG01035984001, GSVIVG01036035001, GSVIVG01036059001, GSVIVG01036062001, GSVIVG01036086001, GSVIVG01036089001, GSVIVG01036091001, GSVIVG01036107001, GSVIVG01036120001, GSVIVG01036150001, GSVIVG01036151001, GSVIVG01036152001, GSVIVG01036199001, GSVIVG01036204001, GSVIVG01036215001, GSVIVG01036220001, GSVIVG01036228001, GSVIVG01036248001, GSVIVG01036262001, GSVIVG01036288001, GSVIVG01036337001,
GSVIVG01036393001, GSVIVG01036434001, GSVIVG01036442001, GSVIVG01036444001, GSVIVG01036466001, GSVIVG01036485001, GSVIVG01036518001, GSVIVG01036525001, GSVIVG01036538001, GSVIVG01036544001, GSVIVG01036549001, GSVIVG01036557001, GSVIVG01036568001, GSVIVG01036583001, GSVIVG01036585001, GSVIVG01036591001, GSVIVG01036593001, GSVIVG01036594001, GSVIVG01036602001, GSVIVG01036604001, GSVIVG01036627001, GSVIVG01036640001, GSVIVG01036651001, GSVIVG01036657001, GSVIVG01036668001,
GSVIVG01036669001, GSVIVG01036686001, GSVIVG01036699001, GSVIVG01036703001, GSVIVG01036725001, GSVIVG01036750001, GSVIVG01036778001, GSVIVG01036779001, GSVIVG01036782001, GSVIVG01036797001, GSVIVG01036817001, GSVIVG01036825001, GSVIVG01036851001, GSVIVG01036881001, GSVIVG01036891001, GSVIVG01036905001, GSVIVG01036910001, GSVIVG01036918001, GSVIVG01036922001, GSVIVG01036930001, GSVIVG01036941001, GSVIVG01036964001, GSVIVG01037036001, GSVIVG01037064001, GSVIVG01037101001,
GSVIVG01037109001, GSVIVG01037110001, GSVIVG01037113001, GSVIVG01037120001, GSVIVG01037173001, GSVIVG01037186001, GSVIVG01037190001, GSVIVG01037192001, GSVIVG01037205001, GSVIVG01037206001, GSVIVG01037229001, GSVIVG01037235001, GSVIVG01037250001, GSVIVG01037267001, GSVIVG01037274001, GSVIVG01037277001, GSVIVG01037355001, GSVIVG01037364001, GSVIVG01037367001, GSVIVG01037393001, GSVIVG01037400001, GSVIVG01037414001, GSVIVG01037448001, GSVIVG01037492001, GSVIVG01037540001,
GSVIVG01037542001, GSVIVG01037572001, GSVIVG01037591001, GSVIVG01037594001, GSVIVG01037656001, GSVIVG01037667001, GSVIVG01037669001, GSVIVG01037683001, GSVIVG01037689001, GSVIVG01037693001, GSVIVG01037694001, GSVIVG01037709001, GSVIVG01037765001, GSVIVG01037779001, GSVIVG01037836001, GSVIVG01037851001, GSVIVG01037857001, GSVIVG01037868001, GSVIVG01037902001, GSVIVG01037905001, GSVIVG01037915001, GSVIVG01037962001, GSVIVG01038047001, GSVIVG01038080001, GSVIVG01038090001,
GSVIVG01038096001, GSVIVG01038116001, GSVIVG01038117001, GSVIVG01038127001, GSVIVG01038143001, GSVIVG01038145001, GSVIVG01038221001, GSVIVG01038228001, GSVIVG01038241001, GSVIVG01038245001, GSVIVG01038247001, GSVIVG01038249001, GSVIVG01038260001, GSVIVG01038261001, GSVIVG01038263001, GSVIVG01038290001, GSVIVG01038373001, GSVIVG01038383001, GSVIVG01038384001, GSVIVG01038478001, GSVIVG01038492001, GSVIVG01038501001, GSVIVG01038529001, GSVIVG01038557001, GSVIVG01038575001,
GSVIVG01038583001, GSVIVG01038616001, GSVIVG01038617001, GSVIVG01038623001, GSVIVG01038626001, GSVIVG01038627001, GSVIVG01038634001, GSVIVG01038635001, GSVIVG01038638001, GSVIVG01038641001, GSVIVG01038647001, GSVIVG01038664001, GSVIVG01038671001, GSVIVG01038705001, GSVIVG01038708001, GSVIVG01038714001, GSVIVG01038760001, GSVIVG01038792001, GSVIVG01038798001
